A KEGG organism pathway
Organism: Desulfoscipio sp. L (Prokaryotes > Bacteria > Clostridia > Desulfoscipio)
The steps and any description are KEGG's general ones. This genome's genes are matched to them by orthology.
Only part of this genome's gene assignments is listed here.

## Reactions
L-Methionine => S-Adenosyl-L-methionine. Orthophosphate + Diphosphate + S-Adenosyl-L-methionine <=> ATP + L-Methionine + H2O (R00177, EC 2.5.1.6). Catalysed by S-adenosylmethionine synthetase: metK (ABDB91_18580).
S-Methyl-5-thio-D-ribose 1-phosphate <=> S-Methyl-5-thio-D-ribulose 1-phosphate (R04420, EC 5.3.1.23). Catalysed by methylthioribose-1-phosphate isomerase: mtnA (ABDB91_11460).

This pathway is Cysteine and methionine metabolism - Desulfoscipio sp. L.
KEGG pathway desl00270
Class: Metabolism > Amino acid metabolism

Cysteine and methionine are sulfur-containing amino acids. Cysteine is synthesized from serine through different pathways in different organism groups. In bacteria and plants, cysteine is converted from serine (via acetylserine) by transfer of hydrogen sulfide. In animals, methionine-derived homocysteine is used as sulfur source and its condensation product with serine (cystathionine) is converted to cysteine. Cysteine is metabolized to pyruvate in multiple routes. Methionine is an essential amino acid, which animals cannot synthesize. In bacteria and plants, methionine is synthesized from aspartate. S-Adenosylmethionine (SAM), synthesized from methionine and ATP, is a methyl group donor in many important transfer reactions including DNA methylation for regulation of gene expression. SAM may also be used to regenerate methionine in the methionine salvage pathway.
